Organism: Malus domestica
Source: MapMan bin assignment (PLAZA 5.0)

Genes assigned to this bin (1):
- MD03G1086000

MapMan bin: RNA biosynthesis > organelle machinery > RNA polymerase activities > plastid-encoded RNA polymerase (PEP) complex > regulatory co-factor components > component TAC16
Identifier: 15.6.1.2.3.6
Parent bin: RNA biosynthesis > organelle machinery > RNA polymerase activities > plastid-encoded RNA polymerase (PEP) complex > regulatory co-factor components
